NRXN3
Organism: Homo sapiens
Evidence: text mining, prediction, high-throughput screens or automatic expansion of pathway diagrams; not curated as such by hand
Identifier: Q9Y4C0
Protein name: Neurexin-3

Text-mined or predicted regulation:
- AR (Androgen receptor) regulates transcription of NRXN3 [HTRIdb, ReMap, DoRothEA confidence D; PMID 20610535]
- FOXQ1 (Forkhead box protein Q1) induces transcription of NRXN3 [ExTRI; PMID 23383267]
- Transcription factors without a cited paper, each regulates transcription of NRXN3: AHR, ARNT, ASCL1, BMAL1, CDX2, CEBPB, CLOCK, ESRRA, FOXA2, GATA1, HNF1B, MAFK, MITF, NCOA3, NME2, REST, SIX2, XBP1, ZNF143, ZNF589 [ReMap, DoRothEA confidence D]; CEBPA, E2F1, E2F4, EGR1, FOS, GATA3, RUNX1, STAT1, TAL1, TFAP2C, TP53 [PAZAR, DoRothEA confidence D]; CTCF, FOXP1, GATA2 [PAZAR, ReMap, DoRothEA confidence B]; EBF1 [ENCODE-proximal]; EOMES, TEAD1 [JASPAR, ReMap, DoRothEA confidence C]; ESR1 [ARACNe-GTEx, PAZAR, DoRothEA confidence D]; NANOG [HOCOMOCO, ReMap, DoRothEA confidence C]; POU5F1 [HOCOMOCO, JASPAR, ReMap, DoRothEA confidence C]; PRDM14 [HOCOMOCO, PAZAR, DoRothEA confidence C]; SOX2 [ARACNe-GTEx, PAZAR, ReMap, DoRothEA confidence B]